HSFA7/ HSFA6B-regulatory network-induced by drought and ABA.

Organism: Quercus lobata
Source: Plant Reactome R-QLO-9623703

Inferred computationally, by protein orthology, from the curated rice pathway; names of forms and residue numbers follow that pathway's proteins.

Part of: Response to Drought
Contains the pathways:
- Abscisic acid (ABA) mediated signaling

Participating genes (sub-pathways included) (10): ABI2, CPK6, LOC115957612, LOC115968284, LOC115969244, LOC115988410, LOC115989416, LOC115994936, OZS1, QL01p028002